Gut microbiome atlas model msp_0292: Glycerolipid metabolism
Organism: unclassified Lachnospiraceae (metagenomic species pangenome msp_0292)
13 reactions.
The model file names no subsystems; reactions are grouped by the subsystem or pathway that their identifiers have in BiGG, VMH, KEGG or MetaCyc, so a group may be only a fragment of its pathway.

- ATP + Glycerone => ADP + Glycerone-phosphate in the cytosol. ATP:glycerone phosphotransferase (EC 2.7.1.29), no gene assigned.
- NADH + H+ + D-Glyceraldehyde => NAD + Glycerol in the cytosol. Glycerol:NAD+ oxidoreductase (EC 1.1.1.1, 1.1.1.2, 1.1.1.21, 1.1.1.72), no gene assigned.
- ATP + Glycerol => ADP + Glycerol-3-phosphate in the cytosol. ATP:glycerol 3-phosphotransferase (EC 2.7.1.30), no gene assigned.
- Glycerol-3-phosphate + Acyl-CoA => CoA + 1-Acyl-sn-glycerol 3-phosphate in the cytosol. acyl-CoA:sn-glycerol-3-phosphate 1-O-acyltransferase (EC 2.3.1.15), no gene assigned.
- 1-Acyl-sn-glycerol 3-phosphate + Acyl-CoA => CoA + 1,2-diacyl-sn-glycerol 3-phosphate in the cytosol. 1-acylglycerol-3-phosphate O-acyltransferase (EC 2.3.1.51), no gene assigned.
- NADPH + H+ + D-Glyceraldehyde => NADP + Glycerol in the cytosol. Glycerol:NADP+ oxidoreductase (EC 1.1.1.1, 1.1.1.2, 1.1.1.21, 1.1.1.72), no gene assigned.
- H2O + Glyceride => Carboxylic acid + H+ + Glycerol in the cytosol. Glycerol-ester acylhydrolase (EC 3.1.1.23, 3.1.1.79), no gene assigned.
- H2O + NAD + D-Glyceraldehyde => NADH + 2 H+ + Glycerate in the cytosol. D-Glyceraldehyde:NAD+ oxidoreductase (EC 1.2.1.3), no gene assigned.
- NADH + H+ + 3-Hydroxypropanal => NAD + 1,3-Propanediol in the cytosol. propane-1,3-diol:NAD+ 1-oxidoreductase (EC 1.1.1.202), no gene assigned.
- ATP + 1,2-Diacyl-sn-glycerol => ADP + 1,2-diacyl-sn-glycerol 3-phosphate in the cytosol. ATP:1,2-diacylglycerol 3-phosphotransferase (EC 2.7.1.107), no gene assigned.
- UDP-glucose + 1,2-Diacyl-sn-glycerol <=> UDP + Glcbeta1->3acyl2Gro in the cytosol. UDPglucose:1,2-diacylglycerol 3-D-glucosyltransferase (EC 2.4.1.157), no gene assigned.
- UDP-glucose + Glcbeta1->3acyl2Gro <=> UDP + Diglucosyl-diacylglycerol in the cytosol. Diglucosyl diacylglycerol synthase (EC 2.4.1.-), no gene assigned.
- UDP-6-sulfoquinovose + 1,2-Diacyl-sn-glycerol <=> UDP + SQDG in the cytosol. UDP-sulfoquinovose:diacylglycerol alpha-D-sulfoquinovosyltransferase (EC 2.4.1.-), no gene assigned.